Glycerol degradation via glycerol kinase pathway in Ancylobacter tetraedralis

Class: Polyol metabolism. Proteins placed by automatic annotation (unreviewed entries).

Sub-pathway: sn-glycerol 3-phosphate from glycerol
Step 1 of 1: glycerol kinase (EC 2.7.1.30). Genes: glpK (FHS55_002298, A0A839ZAC8)
  glycerol + ATP = sn-glycerol 3-phosphate + ADP + H(+) [RHEA:21644]
